# External stimuli response > gravity > sensing and signalling > signalling protein factor (LAZY)

Organism: Lonicera japonica
Source: MapMan bin assignment (PLAZA 5.0)

Genes assigned to this bin (2):
- Lj6A830G30
- Lj5C33T9

Identifier: 26.3.1.2
Parent bin: External stimuli response > gravity > sensing and signalling
